Pathway: Quorum sensing - Candidatus Vidania fulgoroideorum
KEGG pathway vfg02024
Organism: Candidatus Vidania fulgoroideorum (Prokaryotes > Bacteria > Betaproteobacteria > Vidania)
Projected from a reference pathway through KEGG orthologs, so not all of it need apply to this organism.
Only part of this genome's gene assignments is listed here.
Class: Cellular Processes > Cellular community - prokaryotes

[Genes]
C9I84_135: 3-deoxy-7-phosphoheptulonate synthase [K01626; EC 2.5.1.54]
C9I84_049: anthranilate synthase component I [K01657; EC 4.1.3.27]
C9I84_048: anthranilate synthase component II [K01658; EC 4.1.3.27]
